Organism: Drepanopeziza brunnea f. sp. 'multigermtubi' MB_m1. Proteins placed by automatic annotation (unreviewed entries).

Other members. Genes: MBM_09727 (K1W5A9)

Pathway: D-xylose degradation (carbohydrate metabolism) in Drepanopeziza brunnea f. sp. 'multigermtubi' MB_m1.
